Organism: Geoalkalibacter subterraneus. Proteins placed by automatic annotation (unreviewed entries).

Sub-pathway: thiamine phosphate from 4-amino-2-methyl-5-diphosphomethylpyrimidine and 4-methyl-5-(2-phosphoethyl)-thiazole
Step 1 of 1: thiamine phosphate synthase (EC 2.5.1.3). Genes: thiE (GSUB_11900, A0A0B5FG74), thiE (GSUB_13240, A0A0B5FT44)
  2-[(2R,5Z)-2-carboxy-4-methylthiazol-5(2H)-ylidene]ethyl phosphate + 4-amino-2-methyl-5-(diphosphooxymethyl)pyrimidine + 2 H(+) = thiamine phosphate + CO2 + diphosphate [RHEA:47844]
  2-(2-carboxy-4-methylthiazol-5-yl)ethyl phosphate + 4-amino-2-methyl-5-(diphosphooxymethyl)pyrimidine + 2 H(+) = thiamine phosphate + CO2 + diphosphate [RHEA:47848]
  4-methyl-5-(2-phosphooxyethyl)-thiazole + 4-amino-2-methyl-5-(diphosphooxymethyl)pyrimidine + H(+) = thiamine phosphate + diphosphate [RHEA:22328]

Sub-pathway: thiamine diphosphate from thiamine phosphate
Step 1 of 1: thiamine-phosphate kinase (EC 2.7.4.16). Genes: thiL (GSUB_15825, A0A0B5FSU7)
  thiamine phosphate + ATP = thiamine diphosphate + ADP [RHEA:15913]

Not placed at a step:
Member: phosphomethylpyrimidine synthase (EC 4.1.99.17). Genes: thiC (GSUB_13245, A0A0B5FUP1)
  5-amino-1-(5-phospho-beta-D-ribosyl)imidazole + S-adenosyl-L-methionine = 4-amino-2-methyl-5-(phosphooxymethyl)pyrimidine + CO + 5'-deoxyadenosine + formate + L-methionine + 3 H(+) [RHEA:24840]
Member: thiazole synthase (EC 2.8.1.10). Genes: thiG (GSUB_11890, A0A0B5FSK0)
  [ThiS sulfur-carrier protein]-C-terminal-Gly-aminoethanethioate + 2-iminoacetate + 1-deoxy-D-xylulose 5-phosphate = [ThiS sulfur-carrier protein]-C-terminal Gly-Gly + 2-[(2R,5Z)-2-carboxy-4-methylthiazol-5(2H)-ylidene]ethyl phosphate + 2 H2O + H(+) [RHEA:26297]

Pathway: thiamine diphosphate biosynthesis (cofactor biosynthesis) in Geoalkalibacter subterraneus.
